L-methionine biosynthesis via de novo pathway in Larkinella arboricola

Class: Amino-acid biosynthesis. Proteins placed by automatic annotation (unreviewed entries).

Sub-pathway: L-homocysteine from O-succinyl-L-homoserine
Step 1 of 1. Genes: metZ (LX87_04447, A0A327WRL9)
  O-succinyl-L-homoserine + hydrogen sulfide = L-homocysteine + succinate [RHEA:27826]

Sub-pathway: L-homoserine from L-aspartate
Step 1 of 3: aspartate kinase (EC 2.7.2.4). Genes: LX87_03088 (A0A327WYD2), LX87_02835 (A0A327X4U7)
  L-aspartate + ATP = 4-phospho-L-aspartate + ADP [RHEA:23776]
Step 1 of 3: aspartate kinase (EC 2.7.2.4); homoserine dehydrogenase (EC 1.1.1.3). Genes: LX87_04197 (A0A327WTG0)
  L-aspartate + ATP = 4-phospho-L-aspartate + ADP [RHEA:23776]
  L-homoserine + NAD(+) = L-aspartate 4-semialdehyde + NADH + H(+) [RHEA:15757]
  L-homoserine + NADP(+) = L-aspartate 4-semialdehyde + NADPH + H(+) [RHEA:15761]
Step 2 of 3: aspartate-semialdehyde dehydrogenase (EC 1.2.1.11). Genes: asd (LX87_03136, A0A327WY46)
  L-aspartate 4-semialdehyde + phosphate + NADP(+) = 4-phospho-L-aspartate + NADPH + H(+) [RHEA:24284]

Sub-pathway: L-methionine from L-homocysteine (MetE route)
Step 1 of 1: 5-methyltetrahydropteroyltriglutamate--homocysteine S-methyltransferase (EC 2.1.1.14). Genes: metE (LX87_03407, A0A327X0D5)
  5-methyltetrahydropteroyltri-L-glutamate + L-homocysteine = tetrahydropteroyltri-L-glutamate + L-methionine [RHEA:21196]

Sub-pathway: L-methionine from L-homocysteine (MetH route)
Step 1 of 1: methionine synthase (EC 2.1.1.13). Genes: LX87_00975 (A0A327X9S7)
  (6S)-5-methyl-5,6,7,8-tetrahydrofolate + L-homocysteine = (6S)-5,6,7,8-tetrahydrofolate + L-methionine [RHEA:11172]

Sub-pathway: O-acetyl-L-homoserine from L-homoserine
Step 1 of 1: homoserine O-acetyltransferase (EC 2.3.1.31). Genes: metXA (LX87_03290, A0A327WSU9)
  L-homoserine + acetyl-CoA = O-acetyl-L-homoserine + CoA [RHEA:13701]
